Purine metabolism - Methylomicrobium lacus
KEGG pathway mlau00230
Organism: Methylomicrobium lacus (Prokaryotes > Bacteria > other Gammaproteobacteria > Methylomicrobium)
The steps and any description are KEGG's general ones. This genome's genes are matched to them by orthology.
Only part of this genome's gene assignments is listed here.
Class: Metabolism > Nucleotide metabolism

[De novo purine biosynthesis, PRPP + glutamine => IMP (module M00048, complete in this genome)]
(1) 5-Phospho-alpha-D-ribose 1-diphosphate + L-Glutamine => 5-Phosphoribosylamine. 5-Phosphoribosylamine + Diphosphate + L-Glutamate <=> L-Glutamine + 5-Phospho-alpha-D-ribose 1-diphosphate + H2O (R01072, EC 2.4.2.14). Catalysed by amidophosphoribosyltransferase: purF (ACEPPP_06315).
(2) 5-Phosphoribosylamine => 5'-Phosphoribosylglycinamide. ATP + 5-Phosphoribosylamine + Glycine <=> ADP + Orthophosphate + 5'-Phosphoribosylglycinamide (R04144, EC 6.3.4.13). Catalysed by phosphoribosylamine---glycine ligase: purD (ACEPPP_10440).
(3) 5'-Phosphoribosylglycinamide => 5'-Phosphoribosyl-N-formylglycinamide. Reaction R04325 or R06974.
(4) 5'-Phosphoribosyl-N-formylglycinamide => 2-(Formamido)-N1-(5'-phosphoribosyl)acetamidine. ATP + 5'-Phosphoribosyl-N-formylglycinamide + L-Glutamine + H2O <=> ADP + Orthophosphate + 2-(Formamido)-N1-(5'-phosphoribosyl)acetamidine + L-Glutamate (R04463, EC 6.3.5.3). Catalysed by phosphoribosylformylglycinamidine synthase: purL (ACEPPP_01385).
(5) 2-(Formamido)-N1-(5'-phosphoribosyl)acetamidine => Aminoimidazole ribotide. ATP + 2-(Formamido)-N1-(5'-phosphoribosyl)acetamidine <=> ADP + Orthophosphate + Aminoimidazole ribotide (R04208, EC 6.3.3.1). Catalysed by phosphoribosylformylglycinamidine cyclo-ligase: purM (ACEPPP_12525).
(6) Aminoimidazole ribotide => 5-Carboxyamino-1-(5-phospho-D-ribosyl)imidazole. Reaction R07404.
(7) 5-Carboxyamino-1-(5-phospho-D-ribosyl)imidazole <=> 1-(5-Phospho-D-ribosyl)-5-amino-4-imidazolecarboxylate (R07405, EC 5.4.99.18). Catalysed by 5-(carboxyamino)imidazole ribonucleotide mutase: purE (ACEPPP_07590).
(8) 1-(5-Phospho-D-ribosyl)-5-amino-4-imidazolecarboxylate <=> 1-(5'-Phosphoribosyl)-5-amino-4-(N-succinocarboxamide)-imidazole. Reaction R04591.
(9) 1-(5'-Phosphoribosyl)-5-amino-4-(N-succinocarboxamide)-imidazole <=> 1-(5'-Phosphoribosyl)-5-amino-4-imidazolecarboxamide. 1-(5'-Phosphoribosyl)-5-amino-4-(N-succinocarboxamide)-imidazole <=> Fumarate + 1-(5'-Phosphoribosyl)-5-amino-4-imidazolecarboxamide (R04559, EC 4.3.2.2). Catalysed by adenylosuccinate lyase: purB (ACEPPP_14270).
(10) 1-(5'-Phosphoribosyl)-5-amino-4-imidazolecarboxamide => 1-(5'-Phosphoribosyl)-5-formamido-4-imidazolecarboxamide. 10-Formyltetrahydrofolate + 1-(5'-Phosphoribosyl)-5-amino-4-imidazolecarboxamide <=> Tetrahydrofolate + 1-(5'-Phosphoribosyl)-5-formamido-4-imidazolecarboxamide (R04560, EC 2.1.2.3). Catalysed by phosphoribosylaminoimidazolecarboxamide formyltransferase / IMP cyclohydrolase: purH (ACEPPP_10445).
(11) 1-(5'-Phosphoribosyl)-5-formamido-4-imidazolecarboxamide <=> IMP. IMP + H2O <=> 1-(5'-Phosphoribosyl)-5-formamido-4-imidazolecarboxamide (R01127, EC 3.5.4.10). Catalysed by phosphoribosylaminoimidazolecarboxamide formyltransferase / IMP cyclohydrolase: purH.

[Adenine ribonucleotide biosynthesis, IMP => ADP,ATP (module M00049, complete in this genome)]
(1) IMP => N6-(1,2-Dicarboxyethyl)-AMP. GTP + IMP + L-Aspartate <=> GDP + Orthophosphate + N6-(1,2-Dicarboxyethyl)-AMP (R01135, EC 6.3.4.4). Catalysed by adenylosuccinate synthase: ACEPPP_16305.
(2) N6-(1,2-Dicarboxyethyl)-AMP => AMP. N6-(1,2-Dicarboxyethyl)-AMP <=> Fumarate + AMP (R01083, EC 4.3.2.2). Catalysed by adenylosuccinate lyase: purB.
(3) AMP <=> ADP. ATP + AMP <=> 2 ADP (R00127, EC 2.7.4.3). Catalysed by adenylate kinase: adk (ACEPPP_04685).
(4) ADP <=> ATP. ATP + NDP <=> ADP + Nucleoside triphosphate (R00331, EC 2.7.4.6). Catalysed by nucleoside-diphosphate kinase: ndk (ACEPPP_17685).

[Guanine ribonucleotide biosynthesis, IMP => GDP,GTP (module M00050, partly present)]
(1) IMP => Xanthosine 5'-phosphate. IMP + NAD+ + H2O <=> Xanthosine 5'-phosphate + NADH + H+ (R01130, EC 1.1.1.205). Catalysed by IMP dehydrogenase: guaB (ACEPPP_07445).
(2) Xanthosine 5'-phosphate => GMP. ATP + Xanthosine 5'-phosphate + Ammonia <=> AMP + Diphosphate + GMP (R01230, EC 6.3.5.2). Catalysed by GMP synthase (glutamine-hydrolysing): guaA (ACEPPP_07440). Alternatively: ATP + Xanthosine 5'-phosphate + L-Glutamine + H2O <=> AMP + Diphosphate + GMP + L-Glutamate (R01231, EC 6.3.5.2). Catalysed by GMP synthase (glutamine-hydrolysing): guaA.
(3) GMP <=> GDP. Reaction R00332.
(4) GDP <=> GTP. ATP + GDP <=> ADP + GTP (R00330, EC 2.7.4.6). Catalysed by nucleoside-diphosphate kinase: ndk.

[Adenine ribonucleotide degradation, AMP => Urate (module M00958, partly present)]
(1) AMP => IMP. Reaction R00181.
(2) IMP => Inosine. IMP + H2O <=> Inosine + Orthophosphate (R01126, EC 3.1.3.5, 3.1.3.-). Catalysed by 5'/3'-nucleotidase: surE (ACEPPP_04700); GMP/IMP 5'-nucleotidase: yrfG (ACEPPP_10735).
(3) From the substrate of step 1: AMP => Adenosine. AMP + H2O <=> Adenosine + Orthophosphate (R00183, EC 3.1.3.5). Catalysed by 5'/3'-nucleotidase: surE.
(4) Adenosine => Inosine. Adenosine + H2O <=> Inosine + Ammonia (R01560, EC 3.5.4.4). Catalysed by purine-nucleoside/S-methyl-5'-thioadenosine phosphorylase / adenosine deaminase: pgeF (ACEPPP_07225).
(5) Inosine <=> Hypoxanthine. Inosine + Orthophosphate <=> Hypoxanthine + alpha-D-Ribose 1-phosphate (R01863, EC 2.4.2.1). Catalysed by purine-nucleoside/S-methyl-5'-thioadenosine phosphorylase / adenosine deaminase: pgeF.
(6) Hypoxanthine => Xanthine. Reaction R01768 or R01769.
(7) Xanthine => Urate. Reaction R02103 or R02107.

[Guanine ribonucleotide degradation, GMP => Urate (module M00959, partly present)]
(1) GMP => Guanosine. GMP + H2O <=> Guanosine + Orthophosphate (R01227, EC 3.1.3.5, 3.1.3.-). Catalysed by 5'/3'-nucleotidase: surE; GMP/IMP 5'-nucleotidase: yrfG.
(2) Guanosine <=> Guanine. Guanosine + Orthophosphate <=> Guanine + alpha-D-Ribose 1-phosphate (R02147, EC 2.4.2.1). Catalysed by purine-nucleoside/S-methyl-5'-thioadenosine phosphorylase / adenosine deaminase: pgeF.
(3) Guanine => Xanthine. Reaction R01676.
(4) Xanthine => Urate. Reaction R02103 or R02107.

[Further reactions]
AMP => Adenine. AMP + H2O <=> Adenine + D-Ribose 5-phosphate (R00182, EC 3.2.2.4). Catalysed by pyrimidine/purine-5'-nucleotide nucleosidase: ppnN (ACEPPP_04905).
Adenine => Hypoxanthine. Adenine + H2O <=> Hypoxanthine + Ammonia (R01244, EC 3.5.4.2). Catalysed by adenine deaminase: ade (ACEPPP_00620).
dAMP <=> dADP. ATP + dAMP <=> ADP + dADP (R01547, EC 2.7.4.3). Catalysed by adenylate kinase: adk.
dADP <=> dATP. ATP + dADP <=> ADP + dATP (R01137, EC 2.7.4.6). Catalysed by nucleoside-diphosphate kinase: ndk.
dAMP <=> Deoxyadenosine. dAMP + H2O <=> Deoxyadenosine + Orthophosphate (R02088, EC 3.1.3.5, 3.1.3.89). Catalysed by 5'/3'-nucleotidase: surE; 5'-deoxynucleotidase: yfbR (ACEPPP_08695).
Adenosine <=> AMP. ATP + Adenosine <=> ADP + AMP (R00185, EC 2.7.1.20). Catalysed by adenosine kinase: ACEPPP_06830.
Adenosine <=> Adenine. Adenosine + Orthophosphate <=> Adenine + alpha-D-Ribose 1-phosphate (R01561, EC 2.4.2.1). Catalysed by purine-nucleoside/S-methyl-5'-thioadenosine phosphorylase / adenosine deaminase: pgeF.
Xanthosine 5'-phosphate => Xanthosine. Xanthosine 5'-phosphate + H2O <=> Xanthosine + Orthophosphate (R02719, EC 3.1.3.5). Catalysed by 5'/3'-nucleotidase: surE.
P1,P4-Bis(5'-adenosyl)tetraphosphate => ADP. P1,P4-Bis(5'-adenosyl)tetraphosphate + H2O <=> 2 ADP (R00125, EC 3.6.1.41). Catalysed by bis(5'-nucleosyl)-tetraphosphatase (symmetrical): ACEPPP_16050.
ATP => AMP. ATP + H2O <=> AMP + Diphosphate (R00087, EC 3.6.1.9). Catalysed by nucleoside triphosphate diphosphatase: mazG (ACEPPP_06835).
3',5'-Cyclic AMP => AMP. 3',5'-Cyclic AMP + H2O <=> AMP (R00191, EC 3.1.4.53). Catalysed by 3',5'-cyclic-AMP phosphodiesterase: cpdA (ACEPPP_01085).
dGDP <=> dGTP. ATP + dGDP <=> ADP + dGTP (R01857, EC 2.7.4.6). Catalysed by nucleoside-diphosphate kinase: ndk.
dGTP => dGMP. dGTP + H2O <=> dGMP + Diphosphate (R01855, EC 3.6.1.-). Catalysed by XTP/dITP diphosphohydrolase: rdgB (ACEPPP_12330).
dGMP <=> Deoxyguanosine. dGMP + H2O <=> Deoxyguanosine + Orthophosphate (R01968, EC 3.1.3.5, 3.1.3.89). Catalysed by 5'/3'-nucleotidase: surE; 5'-deoxynucleotidase: yfbR.
N6-Succino-2-amino-2'-deoxyadenylate => dZMP. N6-Succino-2-amino-2'-deoxyadenylate <=> dZMP + Fumarate (R12851, EC 4.3.2.2). Catalysed by adenylosuccinate lyase: purB.
dZDP => dZTP. dZDP + ATP <=> dZTP + ADP (R12853, EC 2.7.4.6). Catalysed by nucleoside-diphosphate kinase: ndk.
GTP => GMP. GTP + H2O <=> GMP + Diphosphate (R00426, EC 3.6.1.9). Catalysed by nucleoside triphosphate diphosphatase: mazG.
Guanosine 3'-diphosphate 5'-triphosphate <=> Guanosine 3',5'-bis(diphosphate). Guanosine 3'-diphosphate 5'-triphosphate + H2O <=> Guanosine 3',5'-bis(diphosphate) + Orthophosphate (R03409, EC 3.6.1.11, 3.6.1.40). Catalysed by exopolyphosphatase / guanosine-5'-triphosphate,3'-diphosphate pyrophosphatase: ppx (ACEPPP_17280).
IDP <=> ITP. ATP + IDP <=> ADP + ITP (R00722, EC 2.7.4.6). Catalysed by nucleoside-diphosphate kinase: ndk.
ITP => IMP. ITP + H2O <=> IMP + Diphosphate (R00720, EC 3.6.1.66). Catalysed by XTP/dITP diphosphohydrolase: rdgB; nucleoside triphosphate diphosphatase: mazG.
ADP-ribose => D-Ribose 5-phosphate. ADP-ribose + H2O <=> AMP + D-Ribose 5-phosphate (R01054, EC 3.6.1.13, 3.6.1.-). Catalysed by ADP-ribose diphosphatase: ACEPPP_15605; ADP compounds hydrolase: nudE (ACEPPP_10730).
XTP => Xanthosine 5'-phosphate. XTP + H2O <=> Xanthosine 5'-phosphate + Diphosphate (R02720, EC 3.6.1.66). Catalysed by XTP/dITP diphosphohydrolase: rdgB.
dIDP <=> dITP. ATP + dIDP <=> ADP + dITP (R03530, EC 2.7.4.6). Catalysed by nucleoside-diphosphate kinase: ndk.
dITP => 2'-Deoxyinosine 5'-phosphate. dITP + H2O <=> 2'-Deoxyinosine 5'-phosphate + Diphosphate (R03531, EC 3.6.1.66). Catalysed by XTP/dITP diphosphohydrolase: rdgB.
3'-AMP => Adenosine. 3'-AMP + H2O <=> Adenosine + Orthophosphate (R01562, EC 3.1.3.6). Catalysed by 5'/3'-nucleotidase: surE.
Guanosine 3'-phosphate => Guanosine. Guanosine 3'-phosphate + H2O <=> Guanosine + Orthophosphate (R02148, EC 3.1.3.6). Catalysed by 5'/3'-nucleotidase: surE.
Sulfate => Adenylyl sulfate. ATP + Sulfate <=> Diphosphate + Adenylyl sulfate (R00529, EC 2.7.7.4). Catalysed by sulfate adenylyltransferase subunit 1: cysN (ACEPPP_15735); sulfate adenylyltransferase subunit 2: cysD (ACEPPP_15745).
Adenylyl sulfate => 3'-Phosphoadenylyl sulfate. ATP + Adenylyl sulfate <=> ADP + 3'-Phosphoadenylyl sulfate (R00509, EC 2.7.1.25). Catalysed by adenylylsulfate kinase: cysC (ACEPPP_03035), cysC (ACEPPP_16595).

[Modules complete in this genome]
De novo purine biosynthesis, PRPP + glutamine => IMP (M00048)
Adenine ribonucleotide biosynthesis, IMP => ADP,ATP (M00049)
